Glyoxylate cycle in Paraburkholderia eburnea

Class: Carbohydrate metabolism. Proteins placed by automatic annotation (unreviewed entries).

Sub-pathway: (S)-malate from isocitrate
Step 2 of 2: malate synthase (EC 2.3.3.9). Genes: B0G62_103292 (A0A2S4MG66)
  glyoxylate + acetyl-CoA + H2O = (S)-malate + CoA + H(+) [RHEA:18181]
